Organism: Lysobacter daejeonensis GH1-9. Proteins placed by automatic annotation (unreviewed entries).

Member: tRNA (guanine(46)-N(7))-methyltransferase (EC 2.1.1.33). Genes: trmB (N800_14935, A0A0A0EXM3)
  guanosine(46) in tRNA + S-adenosyl-L-methionine = N(7)-methylguanosine(46) in tRNA + S-adenosyl-L-homocysteine [RHEA:42708]

Pathway: N(7)-methylguanine-tRNA biosynthesis (trna modification) in Lysobacter daejeonensis GH1-9.
